# Base excision repair - Lepisosteus oculatus (spotted gar)
KEGG pathway loc03410
Organism: Lepisosteus oculatus (spotted gar) (Eukaryotes > Animals > Fishes > other Actinopterygii)
Genes are placed on KEGG's reference pathway by orthology. The organism may not use every step.
Class: Genetic Information Processing > Replication and repair

Base excision repair (BER) is the predominant DNA damage repair pathway for the processing of small base lesions, derived from oxidation and alkylation damages. BER is normally defined as DNA repair initiated by lesion-specific DNA glycosylases and completed by either of the two sub-pathways: short-patch BER where only one nucleotide is replaced and long-patch BER where 2-13 nucleotides are replaced. Each sub-pathway of BER relies on the formation of protein complexes that assemble at the site of the DNA lesion and facilitate repair in a coordinated fashion. This process of complex formation appears to provide an increase in specificity and efficiency to the BER pathway, thereby facilitating the maintenance of genome integrity by preventing the accumulation of highly toxic repair intermediates.

## Genes
* pole (102692980): DNA polymerase epsilon catalytic subunit A [K02324; EC 2.7.7.7]
* pole2 (102696905): DNA polymerase epsilon subunit 2 [K02325; EC 2.7.7.7]
* pole3 (102698512): DNA polymerase epsilon subunit 3 [K02326; EC 2.7.7.7]
* pold2 (102693930): DNA polymerase delta subunit 2 [K02328]
* polb (102698669): DNA polymerase beta [K02330; EC 2.7.7.7, 4.2.99.-]
* polg (102693881): DNA polymerase subunit gamma-1 isoform X1 [K02332; EC 2.7.7.7]
* polg2 (102684546): DNA polymerase subunit gamma-2, mitochondrial [K02333]
* pold3 (102693280): DNA polymerase delta subunit 3 [K03504]
* pole4 (102691164): DNA polymerase epsilon subunit 4 [K03506; EC 2.7.7.7]
* poll (102682906): DNA polymerase lambda [K03512; EC 2.7.7.7, 4.2.99.-]
* mutyh (102691489): A/G-specific adenine DNA glycosylase [K03575; EC 3.2.2.31]
* unga (102687996): uracil-DNA glycosylase [K03648; EC 3.2.2.27]
* mpg (107079041): DNA-3-methyladenine glycosylase isoform X1 [K03652; EC 3.2.2.21]
* ogg1 (102689794): N-glycosylase/DNA lyase [K03660; EC 3.2.2.-, 4.2.99.18]
* zgc:110269 (102696394): flap endonuclease 1 [K04799; EC 3.1.-.-]
* pcna (102698870): proliferating cell nuclear antigen [K04802]
* parga (102698075): poly(ADP-ribose) glycohydrolase isoform X1 [K07759; EC 3.2.1.143]
* pargl (107076657): poly(ADP-ribose) glycohydrolase-like isoform X1 [K07759; EC 3.2.1.143]
* pnkp (102694781): bifunctional polynucleotide phosphatase/kinase [K08073; EC 3.1.3.32, 2.7.1.78]
* neil1 (102685510): endonuclease 8-like 1 [K10567; EC 3.2.2.-, 4.2.99.18]
* neil3 (102689381): endonuclease 8-like 3 isoform X1 [K10569; EC 3.2.2.-, 4.2.99.18]
* lig1 (102691000): DNA ligase 1 [K10747; EC 6.5.1.1, 6.5.1.6, 6.5.1.7]
* rfc1 (102698200): replication factor C subunit 1 [K10754]
* rfc4 (102683199): replication factor C subunit 4 [K10755]
* rfc2 (102694053): replication factor C subunit 2 [K10755]
* rfc3 (102697996): replication factor C subunit 3 [K10756]
* rfc5 (102698859): replication factor C subunit 5 [K10756]
* apex1 (102689397): DNA-(apurinic or apyrimidinic site) lyase [K10771; EC 3.1.11.2]
* 102698435: probable endonuclease 4 [K10771; EC 3.1.11.2]
* lig3 (102690708): DNA ligase 3 isoform X1 [K10776; EC 6.5.1.1]
* parp4 (102683345): poly [ADP-ribose] polymerase 4 [K10798; EC 2.4.2.-]
* parp2 (102686590): poly [ADP-ribose] polymerase 2 [K10798, K28005; EC 2.4.2.-, 2.4.2.30]
* parp3 (102691996): poly [ADP-ribose] polymerase 3 [K10798; EC 2.4.2.-]
* smug1 (102687687): single-strand selective monofunctional uracil DNA glycosylase [K10800; EC 3.2.2.-]
* mbd4 (102696900): methyl-CpG-binding domain protein 4 [K10801; EC 3.2.2.-]
* hmgb1 (102685223): high mobility group protein B1 [K10802]
* xrcc1 (102690712): DNA repair protein XRCC1 [K10803]
* xndc1n (107076668): DNA repair protein XRCC1-like isoform X1 [K10803]
* tdp1 (102688653): tyrosyl-DNA phosphodiesterase 1 [K10862; EC 3.1.4.-]
* aptx (102690326): aprataxin isoform X1 [K10863; EC 3.6.1.70, 3.6.1.71, 3.6.1.72]
* adprhl2 (102697360): poly(ADP-ribose) glycohydrolase ARH3 [K11687; EC 3.2.1.143]
* tdg (102682644): G/T mismatch-specific thymine DNA glycosylase [K20813; EC 3.2.2.29]
* parp1 (102696616): poly [ADP-ribose] polymerase 1 [K24070; EC 2.4.2.30]
